Pectin degradation in Rufibacter ruber

Class: Glycan metabolism. Proteins placed by automatic annotation (unreviewed entries).

Sub-pathway: 2-dehydro-3-deoxy-D-gluconate from pectin
Step 1 of 5: pectinesterase (EC 3.1.1.11). Genes: FHS90_001057 (A0A839GFL7), FHS90_001055 (A0A839GR84)
  [(1->4)-alpha-D-galacturonosyl methyl ester](n) + n H2O = [(1->4)-alpha-D-galacturonosyl](n) + n methanol + n H(+) [RHEA:22380]
Step 4 of 5: 5-dehydro-4-deoxy-D-glucuronate isomerase (EC 5.3.1.17). Genes: kduI (FHS90_001048, A0A839GA07)
  5-dehydro-4-deoxy-D-glucuronate = 3-deoxy-D-glycero-2,5-hexodiulosonate [RHEA:23896]
